L-tryptophan degradation via kynurenine pathway in Gymnodraco acuticeps

Class: Amino-acid degradation. Proteins placed by automatic annotation (unreviewed entries).

Sub-pathway: L-kynurenine from L-tryptophan
Step 1 of 2: tryptophan 2,3-dioxygenase (EC 1.13.11.11). Genes: tdo2a (A0A6P8V9C3)
  L-tryptophan + O2 = N-formyl-L-kynurenine [RHEA:24536]
